Organism: Tellurirhabdus rosea U15T, genome GCF_026278345.1 (Bacteroidota); 8 of 12 orthologous groups of one pathway present.

- ribA, GTP cyclohydrolase II (COG0807; EC 3.5.4.25): ORG26_RS09930 (WP_266369363.1, 419 aa)
  GTP + 4 H2O = 2,5-diamino-6-hydroxy-4-(5-phosphoribosylamino)-pyrimidine + formate + 2 phosphate + 3 H(+)
- ArfB, 2-amino-5-formylamino-6-ribosylaminopyrimidin-4-one 5'-monophosphate deformylase (COG1402; EC 3.5.1.102): ORG26_RS00440 (WP_266366311.1, 254 aa), ORG26_RS22245 (WP_266365785.1, 270 aa)
  2-amino-5-formylamino-6-(5-phospho-D-ribosylamino)pyrimidin-4(3H)-one + H2O = 2,5-diamino-6-(1-D-ribosylamino)pyrimidin-4(3H)-one 5'-phosphate + formate + H(+)
- RibD1, Diaminohydroxyphosphoribosylaminopyrimidine deaminase (COG0117; EC 3.5.4.26): ORG26_RS16010 (WP_266363500.1, 349 aa)
  2,5-diamino-6-hydroxy-4-(5-phosphoribosylamino)-pyrimidine + H2O + H(+) = 5-amino-6-(5-phospho-D-ribosylamino)uracil + NH4(+)
- RibD2, 5-amino-6-(5-phosphoribosylamino)uracil reductase (COG1985; EC 1.1.1.193): ORG26_RS16010 (WP_266363500.1, 349 aa)
  5-amino-6-(5-phospho-D-ribitylamino)uracil + NADP(+) = 5-amino-6-(5-phospho-D-ribosylamino)uracil + NADPH + H(+)
- RibB, 3,4-dihydroxy-2-butanone 4-phosphate synthase (COG0108; EC 4.1.99.12): ORG26_RS09930 (WP_266369363.1, 419 aa)
  D-ribulose 5-phosphate = (2S)-2-hydroxy-3-oxobutyl phosphate + formate + H(+)
- RibE, 6,7-dimethyl-8-ribityllumazine synthase (COG0054; EC 2.5.1.78): ORG26_RS10620 (WP_266369011.1, 166 aa)
  (2S)-2-hydroxy-3-oxobutyl phosphate + 5-amino-6-(D-ribitylamino)uracil = 6,7-dimethyl-8-(1-D-ribityl)lumazine + phosphate + 2 H2O + H(+)
- RibC, Riboflavin synthase (COG0307; EC 2.5.1.9): ORG26_RS06825 (WP_266367897.1, 196 aa)
  2 6,7-dimethyl-8-(1-D-ribityl)lumazine + H(+) = 5-amino-6-(D-ribitylamino)uracil + riboflavin
- RibF1, FAD synthase (COG0196; EC 2.7.7.2): ORG26_RS01110 (WP_266366562.1, 315 aa)
  FMN + ATP + H(+) = FAD + diphosphate
Not found in this genome: gch3 (COG2429), RibCA (COG1731), RifK (COG1339), RibL (COG0615)

Pathway or system: Riboflavin/FAD biosynthesis.
